Target: Mepce
Organism: Mus musculus (translated from human by orthology)
Identifier: Q8K3A9
Protein name: 7SK snRNA methylphosphate capping enzyme

Regulation collected from pathway and interaction resources:
Jmjd6 (Bifunctional arginine demethylase and lysyl-hydroxylase JMJD6) inhibits Mepce [SIGNOR; PMID 32048991]
Esr1 (Estrogen receptor) regulates transcription of Mepce [HTRIdb; PMID 18414489]